MapMan bin: RNA processing > messenger ribonucleoparticle (mRNP) export > mRNP remodeling > regulatory factor (LNO1)
Species: Ananas comosus
Database: MapMan bin assignment (PLAZA 5.0)
Identifier: 16.10.3.3
Parent bin: RNA processing > messenger ribonucleoparticle (mRNP) export > mRNP remodeling

Genes assigned to this bin (4):
Aco017893, Aco022357, Aco022934, Aco023492
